Riboflavin biosynthesis in secondary endosymbiont of Heteropsylla cubana

Class: Cofactor biosynthesis. Proteins placed by automatic annotation (unreviewed entries).

Sub-pathway: 2-hydroxy-3-oxobutyl phosphate from D-ribulose 5-phosphate
Step 1 of 1: 3,4-dihydroxy-2-butanone-4-phosphate synthase (EC 4.1.99.12). Genes: ribB (A35E_00177, J3YT00)
  D-ribulose 5-phosphate = (2S)-2-hydroxy-3-oxobutyl phosphate + formate + H(+) [RHEA:18457]

Sub-pathway: 5-amino-6-(D-ribitylamino)uracil from GTP
Step 1 of 4: GTP cyclohydrolase II (EC 3.5.4.25). Genes: ribA (A35E_00249, J3YT31)
  GTP + 4 H2O = 2,5-diamino-6-hydroxy-4-(5-phosphoribosylamino)-pyrimidine + formate + 2 phosphate + 3 H(+) [RHEA:23704]
Step 2 of 4: diaminohydroxyphosphoribosylaminopyrimidine deaminase (EC 3.5.4.26); 5-amino-6-(5-phosphoribosylamino)uracil reductase (EC 1.1.1.193). Genes: A35E_00381 (J3VU87)
  2,5-diamino-6-hydroxy-4-(5-phosphoribosylamino)-pyrimidine + H2O + H(+) = 5-amino-6-(5-phospho-D-ribosylamino)uracil + NH4(+) [RHEA:21868]
  5-amino-6-(5-phospho-D-ribitylamino)uracil + NADP(+) = 5-amino-6-(5-phospho-D-ribosylamino)uracil + NADPH + H(+) [RHEA:17845]

Sub-pathway: riboflavin from 2-hydroxy-3-oxobutyl phosphate and 5-amino-6-(D-ribitylamino)uracil
Step 1 of 2: 6,7-dimethyl-8-ribityllumazine synthase (EC 2.5.1.78). Genes: ribH (A35E_00382, J3TGQ4)
  (2S)-2-hydroxy-3-oxobutyl phosphate + 5-amino-6-(D-ribitylamino)uracil = 6,7-dimethyl-8-(1-D-ribityl)lumazine + phosphate + 2 H2O + H(+) [RHEA:26152]
Step 2 of 2: riboflavin synthase (EC 2.5.1.9). Genes: A35E_00423 (J3TGT0)
  2 6,7-dimethyl-8-(1-D-ribityl)lumazine + H(+) = 5-amino-6-(D-ribitylamino)uracil + riboflavin [RHEA:20772]
